# Nucleotide excision repair - Deinococcus peraridilitoris
KEGG pathway dpd03420
Organism: Deinococcus peraridilitoris (Prokaryotes > Bacteria > Deinococcota > Deinococcus)
Projected from a reference pathway through KEGG orthologs, so not all of it need apply to this organism.
Only part of this genome's gene assignments is listed here.
Class: Genetic Information Processing > Replication and repair

Genes:
Deipe_3162: DNA polymerase I [K02335; EC 2.7.7.7]
Deipe_3622: DNA/RNA helicase, superfamily I [K03657; EC 5.6.2.4]
Deipe_3355: excinuclease ABC, A subunit [K03701]
